# Lipid metabolism > fatty acid biosynthesis > acetyl-CoA generation > plastidial pyruvate kinase

Organism: Setaria italica
Source: MapMan bin assignment (PLAZA 5.0)

Genes assigned to this bin (5):
- Seita.2G057100
- Seita.9G143700
- Seita.9G055900
- Seita.9G314300
- Seita.5G251700

Identifier: 5.1.2.1
Parent bin: Lipid metabolism > fatty acid biosynthesis > acetyl-CoA generation
